Organism: Lolium perenne
Source: MapMan bin assignment (PLAZA 5.0)

Genes assigned to this bin (1):
- V3.Lp_chr2_0G5942

MapMan bin: Cell wall organisation > hemicellulose > xyloglucan > modification and degradation > alpha-L-fucosidase (FXG)
Identifier: 21.2.1.2.7
Parent bin: Cell wall organisation > hemicellulose > xyloglucan > modification and degradation
